Organism: Manihot esculenta
Source: MapMan bin assignment (MapMan store resource 540)

Acyl CoA oxidase (3):
- LOC110621130 (acyl-coenzyme A oxidase 4, peroxisomal)
- LOC110628313 (acyl-coenzyme A oxidase 3, peroxisomal)
- LOC110628500 (acyl-coenzyme A oxidase 2, peroxisomal)

Multifunctional enzyme (3):
- LOC110603692 (peroxisomal fatty acid beta-oxidation multifunctional protein AIM1)
- LOC110611094 (glyoxysomal fatty acid beta-oxidation multifunctional protein MFP-a)
- LOC110611736 (peroxisomal fatty acid beta-oxidation multifunctional protein AIM1)

3-ketoacyl-CoA thiolase (2):
- LOC110610626 (3-ketoacyl-CoA thiolase 2, peroxisomal)
- LOC110628699 (3-ketoacyl CoA thiolase 1, peroxisomal)

MapMan bin: Lipid metabolism > fatty acid metabolism > fatty acid degradation > core beta-oxidation
Identifier: 5.1.9.2
Parent bin: Lipid metabolism > fatty acid metabolism > fatty acid degradation
Child terms with annotated genes: Lipid metabolism > fatty acid metabolism > fatty acid degradation > core beta-oxidation > acyl CoA oxidase (ACX) (3); Lipid metabolism > fatty acid metabolism > fatty acid degradation > core beta-oxidation > multifunctional enzyme (MFP) (3); Lipid metabolism > fatty acid metabolism > fatty acid degradation > core beta-oxidation > 3-ketoacyl-CoA thiolase (KAT) (2)
